# Protein homeostasis > proteolysis > metallopeptidase activities > carboxypeptidase activities > M28-class carboxypeptidase

Organism: Utricularia gibba
Source: MapMan bin assignment (PLAZA 5.0)

Genes assigned to this bin (5):
unitig_26.g9079 unitig_85.g27222 unitig_744.g24422 unitig_27.g24899 unitig_26.g9080

Identifier: 19.4.5.7.3
Parent bin: Protein homeostasis > proteolysis > metallopeptidase activities > carboxypeptidase activities
